Organism: Mus musculus (translated from human by orthology)
Evidence: text mining, prediction, high-throughput screens or automatic expansion of pathway diagrams; not curated as such by hand

Text-mined or predicted regulation:
Csnk1e acts on [this gene product] [NetworKIN; PMID 17570479]
Csnk2a2 (Casein kinase II subunit alpha') acts on [this gene product] [NetworKIN; PMID 17570479]
Mapk8 acts on [this gene product] [NetworKIN; PMID 17570479]
Myc (Myc proto-oncogene protein) regulates transcription of [this gene product] [HTRIdb, ReMap, DoRothEA confidence D; PMID 18414489]
Tp53 (Cellular tumor antigen p53) induces transcription of [this gene product] [ExTRI; PMID 22006999]
Transcription factors without a cited paper, each regulates transcription of [this gene product]: Arid2, Cebpd, Creb3l1, Elf1, Gabpa, Irf9, Klf13, Max, Mycn, Nr2c2, Rfx1, Six5, Smad5, Sp1, Tbp, Thap1, Yy1, Znf740 [ReMap, DoRothEA confidence D]; Atf1 [JASPAR, ReMap, DoRothEA confidence C]; Ctcf, Egr1, Hnf4a, Mitf, Prdm14, Tfap2c [PAZAR, DoRothEA confidence D]; E2f1 [ARACNe-GTEx, ENCODE-proximal, ReMap, DoRothEA confidence C]; Ets1 [PAZAR, ReMap, DoRothEA confidence B]; Srf [ENCODE-proximal, ReMap, DoRothEA confidence D]; Znf263 [ENCODE-proximal]
Phosphorylation at Ser132 by Csnk2a2 [KEA; PMID 17570479]
Phosphorylation at Ser133 by Csnk2a2 [KEA; PMID 17570479]
Phosphorylation at Thr200 by Mapk8 [KEA; PMID 17570479]
Phosphorylation at Ser202 by Csnk1e [KEA; PMID 17570479]

Target: Hdgf
Identifier: P51859
Protein name: Hepatoma-derived growth factor